# Photosynthesis > photophosphorylation > Cytb6/f to PS-I electron carriers > cytochrome hemoprotein (Cytc6a)

Organism: Magnolia biondii
Source: MapMan bin assignment (PLAZA 5.0)

Genes assigned to this bin (1):
- MBI19_g38421_MAGBIO

Identifier: 1.1.3.2
Parent bin: Photosynthesis > photophosphorylation > Cytb6/f to PS-I electron carriers
